A KEGG organism pathway
Organism: Arcanobacterium wilhelmae (Prokaryotes > Bacteria > Actinomycetota > Arcanobacterium)
Derived from the reference map by orthology, which does not show that the pathway is active here.

Genes
- pcrA (P8A24_02665): DNA helicase PcrA [K03657; EC 5.6.2.4]
- P8A24_02895: UvrD-helicase domain-containing protein [K03657; EC 5.6.2.4]
- P8A24_06770: ATP-dependent DNA helicase UvrD2 [K03657; EC 5.6.2.4]
- xseA (P8A24_01740): exodeoxyribonuclease VII large subunit [K03601; EC 3.1.11.6]
- P8A24_01735: exodeoxyribonuclease VII small subunit [K03602; EC 3.1.11.6]
- P8A24_08755: single-stranded DNA-binding protein [K03111]
- dnaE (P8A24_05570): DNA polymerase III subunit alpha [K02337; EC 2.7.7.7]
- dnaN (P8A24_00010): DNA polymerase III subunit beta [K02338; EC 2.7.7.7]
- P8A24_03960: DNA polymerase III subunit delta [K02340; EC 2.7.7.7]
- P8A24_00900: DNA polymerase III subunit delta' [K02341; EC 2.7.7.7]
- P8A24_02610: exonuclease domain-containing protein [K02342; EC 2.7.7.7]
- P8A24_05200: 3'-5' exonuclease [K02342; EC 2.7.7.7]
- P8A24_05260: DEDD exonuclease domain-containing protein [K02342; EC 2.7.7.7]
- ligA (P8A24_06420): NAD-dependent DNA ligase LigA [K01972; EC 6.5.1.2]

Name of this pathway: Mismatch repair - Arcanobacterium wilhelmae
KEGG pathway awl03430
Class: Genetic Information Processing > Replication and repair
